L-tryptophan degradation VI (via tryptamine)

Organism: Catharanthus roseus
Source: CroseusCyc enzyme list, placed on PMN pathways by enzyme name (computationally predicted pathway/genome database)

Identifier: PWY-3181
Pathway class: Alkaloid Biosynthesis; Nitrogen-Containing Secondary Compound Biosynthesis; L-tryptophan Degradation
Linked pathways: tryptamine -> tryptamine + secologanin <=> 3-α(S)-strictosidine + H2O
Evidence in the reference record: experimental
References: PMID 4036551

Summary (from the reference record of this pathway):
Tryptamine is an important molecule in eukaryotes. In mammals, tryptamine is an endogenous neuroactive metabolite of tryptophan, with behavioral, physiological and pharmacological effects [PMID 8098507]. In plants, tryptamine is a merging point of primary and secondary metabolism. Tryptamine, which is derived from tryptophan by the action of tryptophan decarboxylase, provides the indole unit of monoterpenoid-indole and derived alkaloids, many of which are psychoactive [PMID 8868227, 9490777]. Tryptophan decarboxylase has been cloned from Catharanthus roseus, and overexpressed in Nicotiana tabacum; it resulted in high tryptamine levels, and resistance to whitefly [PMID 12228625]. The pathway is widely spread in plants and fungi [PMID 8868227], but little information is available about tryptamine in bacterial metabolism. Mitoma and Udenfriend [PMID 14423022] have demonstrated that strains of Streptococcus faecalis possess tryptophan decarboxylase activity, transforming tryptophan to tryptamine. However, since their enzyme preparation also had tyrosine and phenylalanine decarboxylase activity, and taking into account the very high Km that enzyme had for tryptophan (13 mM), they were not sure whether tryptophan decarboxylation in that organism was a result of a distinct enzyme or an activity of aromatic L-amino acid decarboxylase (EC 4.1.1.28). Perley and Stowe [PMID 4960870] demonstrated production of tryptamine from tryptophan by Bacillus cereus strain KVT. The enzyme required pyridoxal phosphate as a cofactor, and had an optimum pH of 8.0. Buki et al [PMID 4036551] isolated and partially purified a tryptophan decarboxylase from another Bacillus strain. Nakazawa et al detected an aromatic L-amino acid decarboxylase in several bacterial species, which was highly active against tryptophan, forming tryptamine [PMID 4441405]. The highest activity was detected in several Micrococcus species. The carboxylase was produced constitutively, but was repressed by high concentrations of tryptamine. It has been suggested that the soil bacterium Azospirillum brasilense, which lives in association with the roots of grasses and cereals, possesses a pathway for the production of IAA from tryptophan via tryptamine [PMID 11129057]. The organism was able to convert tryptamine, which was added to the growth medium, to IAA, but no enzyme has been identified.

Reaction steps:
1. L-tryptophan + H+ => tryptamine + CO2 (EC 4.1.1.28, 4.1.1.105; AROMATIC-L-AMINO-ACID-DECARBOXYLASE-RXN)
   enzyme: L-tryptophan decarboxylase, encoded by CRO_125328
2. tryptamine + H2O + dioxygen => ammonium + (indol-3-yl)acetaldehyde + hydrogen peroxide (EC 1.4.3.4; RXN-1401)
   no enzyme is linked to this step in the database
3. (indol-3-yl)acetaldehyde + dioxygen + H2O => H+ + (indol-3-yl)acetate + hydrogen peroxide (EC 1.2.3.7; INDOLE-3-ACETALDEHYDE-OXIDASE-RXN)
   no enzyme is linked to this step in the database

Genes (1): CRO_125328
